# Vesicle trafficking > post-Golgi trafficking > clathrin coated vesicle (CCV) machinery

Organism: Punica granatum
Source: MapMan bin assignment (PLAZA 5.0)

Vesicle trafficking > post-Golgi trafficking > clathrin coated vesicle (CCV) machinery > clathrin triskelion structure (5):
PGR031G2913, PGR042G0790, PGR044G2384, PGR142G1255, PGR142G4081

Vesicle trafficking > post-Golgi trafficking > clathrin coated vesicle (CCV) machinery > AP-1 trans-Golgi network cargo adaptor complex (6):
- PGR102G1494
- PGR083G0483
- PGR119G1498
- PGR083G2080
- PGR042G3172
- PGR031G3342

Vesicle trafficking > post-Golgi trafficking > clathrin coated vesicle (CCV) machinery > AP-2 cargo adaptor complex (4):
- PGR083G0293
- PGR031G3342
- PGR031G2994
- PGR119G0792

Vesicle trafficking > post-Golgi trafficking > clathrin coated vesicle (CCV) machinery > AP-3 cargo adaptor complex (4):
PGR044G0175 PGR119G1873 PGR044G2694 PGR031G2530

Vesicle trafficking > post-Golgi trafficking > clathrin coated vesicle (CCV) machinery > AP-4 vacuole cargo adaptor complex (5):
- PGR042G0297
- PGR031G1573
- PGR031G3817
- PGR102G1239
- PGR142G0605

Vesicle trafficking > post-Golgi trafficking > clathrin coated vesicle (CCV) machinery > AP-5 cargo adaptor complex (2):
- PGR031G2573
- PGR044G1924

Vesicle trafficking > post-Golgi trafficking > clathrin coated vesicle (CCV) machinery > TPLATE cargo co-adaptor complex (9):
PGR102G3328, PGR142G3743, PGR119G1381, PGR044G0748, PGR042G2901, PGR083G1188, PGR119G0756, PGR044G2258, PGR031G3479

Vesicle trafficking > post-Golgi trafficking > clathrin coated vesicle (CCV) machinery > CCV accessory factor activities (16):
- PGR119G0887
- PGR102G1287
- PGR102G1422
- PGR083G0061
- PGR102G3254
- PGR102G0361
- PGR102G1782
- PGR042G0046
- PGR083G1237
- PGR083G0357
- PGR044G1332
- PGR044G0232
- PGR102G1850
- PGR083G2524
- PGR142G0222
- PGR142G1938

Vesicle trafficking > post-Golgi trafficking > clathrin coated vesicle (CCV) machinery > CCV plasma membrane detachment (2):
- PGR042G0765
- PGR142G0664

Identifier: 22.3.1
Parent bin: Vesicle trafficking > post-Golgi trafficking
Child terms with annotated genes: Vesicle trafficking > post-Golgi trafficking > clathrin coated vesicle (CCV) machinery > clathrin triskelion structure (5); Vesicle trafficking > post-Golgi trafficking > clathrin coated vesicle (CCV) machinery > AP-1 trans-Golgi network cargo adaptor complex (6); Vesicle trafficking > post-Golgi trafficking > clathrin coated vesicle (CCV) machinery > AP-2 cargo adaptor complex (4); Vesicle trafficking > post-Golgi trafficking > clathrin coated vesicle (CCV) machinery > AP-3 cargo adaptor complex (4); Vesicle trafficking > post-Golgi trafficking > clathrin coated vesicle (CCV) machinery > AP-4 vacuole cargo adaptor complex (5); Vesicle trafficking > post-Golgi trafficking > clathrin coated vesicle (CCV) machinery > AP-5 cargo adaptor complex (2); Vesicle trafficking > post-Golgi trafficking > clathrin coated vesicle (CCV) machinery > TPLATE cargo co-adaptor complex (9); Vesicle trafficking > post-Golgi trafficking > clathrin coated vesicle (CCV) machinery > CCV accessory factor activities (16); Vesicle trafficking > post-Golgi trafficking > clathrin coated vesicle (CCV) machinery > CCV plasma membrane detachment (2)
